Protein lipoylation via endogenous pathway in Deinococcus hopiensis KR-140

Class: Protein modification. Proteins placed by automatic annotation (unreviewed entries).

Sub-pathway: protein N(6)-(lipoyl)lysine from octanoyl-[acyl-carrier-protein]
Step 1 of 2: lipoyl(octanoyl) transferase (EC 2.3.1.181). Genes: lipB (SAMN00790413_02617, A0A1W1VP02)
  octanoyl-[ACP] + L-lysyl-[protein] = N(6)-octanoyl-L-lysyl-[protein] + holo-[ACP] + H(+) [RHEA:17665]
Step 2 of 2: lipoyl synthase (EC 2.8.1.8). Genes: lipA (SAMN00790413_02618, A0A1W1VNL8)
  [[Fe-S] cluster scaffold protein carrying a second [4Fe-4S](2+) cluster] + N(6)-octanoyl-L-lysyl-[protein] + 2 oxidized [2Fe-2S]-[ferredoxin] + 2 S-adenosyl-L-methionine + 4 H(+) = [[Fe-S] cluster scaffold protein] + N(6)-[(R)-dihydrolipoyl]-L-lysyl-[protein] + 4 Fe(3+) + 2 hydrogen sulfide + 2 5'-deoxyadenosine + 2 L-methionine + 2 reduced [2Fe-2S]-[ferredoxin] [RHEA:16585]
